Pathway: Cationic antimicrobial peptide (CAMP) resistance - Enterobacter ludwigii EcWSU1
KEGG pathway eec01503
Organism: Enterobacter ludwigii EcWSU1 (Prokaryotes > Bacteria > Enterobacteria > Enterobacter)
The steps and any description are KEGG's general ones. This genome's genes are matched to them by orthology.
Class: Human Diseases > Drug resistance: antimicrobial

Cationic antimicrobial peptides (CAMPs) play an important role in host defense against microbial infection and are key components of the innate immune response. These are found among all classes of life ranging from prokaryotes to humans. In addition to the natural peptides, thousands of synthetic variants have been produced. CAMPs weaken the integrity of the bacterial inner and outer membranes and subsequently kill bacterial cells. On the other hand, bacteria have developed a number of mechanisms against CAMPs. These resistance mechanisms include decreased affinity to CAMPs by substitution of anionic cell surface constituents with cationic molecules; biosynthesis and crosslinking of cell envelope components; external trapping mechanisms that bind or neutralize the CAMPs by direct secretion of proteins, or the release of CAMPs binding molecules from the host cell surface; membrane efflux pumps; and production of peptidases.

[Interactions and regulation (reference wiring, genes placed by orthology)]
- C18G peptide activates phoQ.
- phoQ activates phoP.
- phoP induces expression of crcA, arnB, arnC, arnA, arnD, arnT, arnE and arnF.
- basS activates pmrA.
- pmrA induces expression of arnB, arnC, arnA, arnD, arnT, arnE, arnF and eptA.
- sapA binds sapB.
- sapD binds sapB.
- sapF binds sapC.
- nlpE activates cpxA.
- cpxA activates cpxR.
- cpxR induces expression of amiB/amiA/amiC, ycfS, degP, dsbA, ppiA and marA.
- marA induces expression of mexA/acrA, acrB/mexB/bepG and tolC.
- mexA/acrA binds acrB/mexB/bepG.
- The complex of mexA/acrA + acrB/mexB/bepG binds tolC.
- lpxA activates KDO2-lipid A.

[Genes]
- phoQ (EcWSU1_01723): Virulence sensor histidine kinase phoQ [K07637; EC 2.7.13.3]
- phoP (EcWSU1_01724): Virulence transcriptional regulatory protein phoP [K07660]
- eptB (EcWSU1_00196): Phosphoethanolamine transferase eptB [K12975; EC 2.7.8.42]
- crcA (EcWSU1_01206): Protein CrcA [K12973; EC 2.3.1.251]
- arnB (EcWSU1_04284): UDP-4-amino-4-deoxy-L-arabinose--oxoglutarate aminotransferase [K07806; EC 2.6.1.87]
- arnC (EcWSU1_04283): Undecaprenyl-phosphate 4-deoxy-4-formamido-L-arabinose transferase [K10012; EC 2.4.2.53]
- arnA (EcWSU1_04282): Bifunctional polymyxin resistance protein ArnA [K10011; EC 2.1.2.13, 1.1.1.305]
- arnD (EcWSU1_04281): putative 4-deoxy-4-formamido-L-arabinose-phosphoundecaprenol deformylase ArnD [K13014; EC 3.5.1.-]
- arnT (EcWSU1_04280): Undecaprenyl phosphate-alpha-4-amino-4-deoxy-L-arabinose arabinosyl transferase [K07264; EC 2.4.2.43]
- arnE (EcWSU1_04279): putative 4-amino-4-deoxy-L-arabinose-phosphoundecaprenol flippase subunit ArnE [K12962]
- arnF (EcWSU1_04278): putative 4-amino-4-deoxy-L-arabinose-phosphoundecaprenol flippase subunit ArnF [K12963]
- basS (EcWSU1_03985): Sensor protein BasS [K07643; EC 2.7.13.3]
- pmrA (EcWSU1_03984): Transcriptional regulatory protein pmrA [K07771]
- eptA (EcWSU1_01904): Phosphoethanolamine transferase eptA [K03760; EC 2.7.8.43]
- sapA (EcWSU1_02480): Peptide transport periplasmic protein sapA [K19226]
- sapB (EcWSU1_02481): Peptide transport system permease protein sapB [K19227]
- sapC (EcWSU1_02482): Peptide transport system permease protein sapC [K19228]
- sapD (EcWSU1_02483): Peptide transport system ATP-binding protein SapD [K19229]
- sapF (EcWSU1_02484): Peptide transport system ATP-binding protein SapF [K19230]
- nlpE (EcWSU1_00805): Lipoprotein NlpE [K06079]
- cpxA (EcWSU1_04450): Sensor protein CpxA [K07640; EC 2.7.13.3]
- cpxR (EcWSU1_04449): Transcriptional regulatory protein CpxR [K07662]
- amiB (EcWSU1_00369): N-acetylmuramoyl-L-alanine amidase AmiB [K01448; EC 3.5.1.28]
- amiA (EcWSU1_03263): N-acetylmuramoyl-L-alanine amidase AmiA [K01448; EC 3.5.1.28]
- amiC (EcWSU1_03616): N-acetylmuramoyl-L-alanine amidase AmiC [K01448; EC 3.5.1.28]
- ycfS (EcWSU1_01707): putative L,D-transpeptidase YcfS [K19236]
- degP (EcWSU1_00772): Protease do [K04771; EC 3.4.21.107]
- dsbA (EcWSU1_04498): Thiol:disulfide interchange protein DsbA [K03673; EC 1.8.4.15]
- ppiA (EcWSU1_04164): Peptidyl-prolyl cis-trans isomerase A [K03767; EC 5.2.1.8]
- marA (EcWSU1_01084): Multiple antibiotic resistance protein marA [K13632]
- marA (EcWSU1_02172): Multiple antibiotic resistance protein marA [K13632]
- mexA (EcWSU1_00061): Multidrug resistance protein mexA [K03585]
- acrA (EcWSU1_00999): Acriflavine resistance protein A [K03585]
- acrB (EcWSU1_00998): Acriflavine resistance protein B [K18138]
- mexB (EcWSU1_00060): Multidrug resistance protein MexB [K18138]
- bepG (EcWSU1_01073): Efflux pump membrane transporter BepG [K18138]
- tolC (EcWSU1_03826): Outer membrane protein tolC [K12340]
- lpxA (EcWSU1_00792): Acyl-[acyl-carrier-protein]--UDP-N-acetylglucosamine O-acyltransferase [K00677; EC 2.3.1.129]
